# Nutrient uptake > nitrogen assimilation

Organism: Gossypium hirsutum
Source: MapMan bin assignment (PLAZA 5.0)

Nutrient uptake > nitrogen assimilation > systemic nitrogen signalling (53):
Gohir.D02G087200 Gohir.D12G088501 Gohir.A05G200400 Gohir.D06G014650 Gohir.A06G028700 Gohir.D02G092700 Gohir.D03G020800 Gohir.A08G073200 Gohir.A02G159850 Gohir.A11G117100 Gohir.D05G203700 Gohir.A08G116700 Gohir.A02G159500 Gohir.A05G251900 Gohir.A02G159600 Gohir.D03G020750 Gohir.A08G148500 Gohir.D08G082600 Gohir.D06G027366 Gohir.D03G020500 Gohir.D05G263400 Gohir.A02G159900 Gohir.D05G253700 Gohir.A06G016500 Gohir.D12G008700
Gohir.D03G021066 Gohir.D03G021000 Gohir.D03G021033 Gohir.A11G046300 Gohir.D05G266300 Gohir.D05G218200 Gohir.A03G088000 Gohir.A02G159800 Gohir.A12G070300 Gohir.A11G190600 Gohir.A11G046200 Gohir.D08G169600 Gohir.D03G020400 Gohir.A05G264025 Gohir.A05G272300 Gohir.A05G214900 Gohir.D03G020900 Gohir.D11G197450 Gohir.D11G122200 Gohir.D03G020700 Gohir.A02G159550 Gohir.D11G197400 Gohir.A11G190650 Gohir.A05G261300 Gohir.A02G079100
Gohir.D05G274500 Gohir.A12G009000 Gohir.A02G159700

Nutrient uptake > nitrogen assimilation > nitrate uptake system (42):
Gohir.A02G095700, Gohir.A03G009000, Gohir.A03G009200, Gohir.A03G031200, Gohir.A03G031300, Gohir.A03G074850, Gohir.A05G106200, Gohir.A07G056100, Gohir.A07G222300, Gohir.A08G058500, Gohir.A08G111800, Gohir.A08G138400, Gohir.A08G171200, Gohir.A08G199900, Gohir.A09G147900, Gohir.A11G028991, Gohir.A11G075400, Gohir.A12G144300, Gohir.A12G169700, Gohir.A12G219400, Gohir.A13G053414, Gohir.D03G087700, Gohir.D03G101600, Gohir.D03G137100, Gohir.D03G137200,
Gohir.D03G161700, Gohir.D03G161800, Gohir.D05G106200, Gohir.D07G060400, Gohir.D07G229000, Gohir.D08G067600, Gohir.D08G124900, Gohir.D08G159700, Gohir.D08G189500, Gohir.D08G217000, Gohir.D09G143700, Gohir.D09G184100, Gohir.D11G032300, Gohir.D11G080100, Gohir.D12G148900, Gohir.D12G173000, Gohir.D13G070000

Nutrient uptake > nitrogen assimilation > nitrate assimilation (8):
- Gohir.A01G187900
- Gohir.A02G074700
- Gohir.A08G053050
- Gohir.A13G040600
- Gohir.D01G181700
- Gohir.D02G081700
- Gohir.D08G062600
- Gohir.D13G039300

Nutrient uptake > nitrogen assimilation > ammonium assimilation (19):
Gohir.A01G012900, Gohir.A01G193200, Gohir.A02G025100, Gohir.A04G107500, Gohir.A05G414000, Gohir.A07G175800, Gohir.A09G200500, Gohir.A11G168500, Gohir.A12G250700, Gohir.A13G059900, Gohir.D01G014100, Gohir.D01G183500, Gohir.D02G032300, Gohir.D04G146900, Gohir.D07G182900, Gohir.D09G194700, Gohir.D11G174800, Gohir.D12G251500, Gohir.D13G062100

Nutrient uptake > nitrogen assimilation > glutamate deamination (12):
- Gohir.A10G062100
- Gohir.D10G063800
- Gohir.A08G213100
- Gohir.D08G230200
- Gohir.D03G104800
- Gohir.A11G259600
- Gohir.D12G198500
- Gohir.A12G195700
- Gohir.A12G212900
- Gohir.D12G215400
- Gohir.A03G061200
- Gohir.D11G269700

Nutrient uptake > nitrogen assimilation > aspartate aminotransferase (13):
Gohir.A05G057300 Gohir.A06G063900 Gohir.A06G100300 Gohir.A07G023400 Gohir.A07G023500 Gohir.A09G003700 Gohir.D05G059400 Gohir.D06G062600 Gohir.D06G102400 Gohir.D07G027000 Gohir.D07G027100 Gohir.D09G003300 Gohir.D10G117701

Identifier: 25.1
Parent bin: Nutrient uptake
Child terms with annotated genes: Nutrient uptake > nitrogen assimilation > systemic nitrogen signalling (53); Nutrient uptake > nitrogen assimilation > nitrate uptake system (42); Nutrient uptake > nitrogen assimilation > nitrate assimilation (8); Nutrient uptake > nitrogen assimilation > ammonium assimilation (19); Nutrient uptake > nitrogen assimilation > glutamate deamination (12); Nutrient uptake > nitrogen assimilation > aspartate aminotransferase (13)
